Organism: Branchiostoma lanceolatum. Proteins placed by automatic annotation (unreviewed entries).

Other members. Genes: UBA3 (BLAG_LOCUS19239, A0A8J9ZXK1), NAE1 (BLAG_LOCUS21937, A0A8K0A6U7)

Pathway: protein neddylation (protein modification) in Branchiostoma lanceolatum.
